Glycolysis in Falsirhodobacter algicola PG104

Genome GCF_018279165.1 (Alphaproteobacteria); 11 of 18 orthologous groups present.

- Glk, Glucokinase (COG0837; EC 2.7.1.2): GR316_RS02495 (WP_211784487.1, 304 aa)
- Pgi, Glucose-6-phosphate isomerase (COG0166; EC 5.3.1.9): GR316_RS03565 (WP_211784675.1, 529 aa)
- OxdD, Oxalate decarboxylase/archaeal phosphoglucose isomerase (COG2140; EC 5.3.1.9): GR316_RS08705 (WP_211783555.1, 269 aa)
- RbsK, 6-phosphofructokinase, ribokinase family (COG0524; EC 2.7.1.11): GR316_RS00710 (WP_211785051.1, 299 aa), GR316_RS03760 (WP_211784710.1, 288 aa), GR316_RS10340 (WP_211783838.1, 329 aa), GR316_RS12720 (WP_211785387.1, 294 aa)
- FbaB, Fructose bisphosphate aldolase, class IA (COG1830; EC 4.1.2.13): GR316_RS03135 (WP_211784602.1, 309 aa)
- TpiA, Triosephosphate isomerase (COG0149; EC 5.3.1.1): GR316_RS00690 (WP_211784165.1, 246 aa)
- GapA, Glyceraldehyde-3-phosphate dehydrogenase (COG0057; EC 1.2.1.12): GR316_RS05330 (WP_211784985.1, 334 aa), GR316_RS05340 (WP_211784987.1, 333 aa), GR316_RS05805 (WP_211783029.1, 325 aa), GR316_RS12355 (WP_211785430.1, 332 aa)
- Pgk, 3-phosphoglycerate kinase (COG0126; EC 2.7.2.3): GR316_RS03140 (WP_211784603.1, 396 aa)
- GpmI, Phosphoglycerate mutase, BPG-independent (COG0696; EC 5.4.2.12): GR316_RS07435 (WP_211783333.1, 502 aa)
- Eno, Enolase (COG0148; EC 4.2.1.11): GR316_RS03350 (WP_211784640.1, 425 aa)
- PykF, Pyruvate kinase (COG0469; EC 2.7.1.40): GR316_RS06355 (WP_211783130.1, 481 aa)
Not found in this genome: Hxk (COG5026), PfkA (COG0205), Pfk2 (COG4809), Fba (COG0191), Fba1 (COG3588), GpmA (COG0588), ApgM (COG3635)
